L-arginine biosynthesis in Zygosaccharomyces rouxii

Class: Amino-acid biosynthesis. Proteins placed by automatic annotation (unreviewed entries).

Sub-pathway: L-arginine from L-ornithine and carbamoyl phosphate
Step 3 of 3: argininosuccinate lyase (EC 4.3.2.1). Genes: ZYRO0G00748g (C5E1R5)
  2-(N(omega)-L-arginino)succinate = fumarate + L-arginine [RHEA:24020]

Sub-pathway: N(2)-acetyl-L-ornithine from L-glutamate
Step 1 of 4: amino-acid N-acetyltransferase (EC 2.3.1.1). Genes: ZYRO0G21142g (C5E1I0)
  L-glutamate + acetyl-CoA = N-acetyl-L-glutamate + CoA + H(+) [RHEA:24292]

Not placed at a step:
Other members. Genes: ZYRO0A05368g (C5DPR0), ZYRO0C03300g (C5DSV5), ZYRO0C08404g (C5DTG7)
